Organism: Oryza sativa Kitaake
Source: MapMan bin assignment (PLAZA 5.0)

Subunit 1 (2):
OsKitaake02g042300, OsKitaake01g484300

Subunit 2 (2):
OsKitaake08g048200, OsKitaake04g281100

MapMan bin: RNA biosynthesis > DNA-dependent RNA polymerase (Pol) complexes > Pol V catalytic components
Identifier: 15.1.5
Parent bin: RNA biosynthesis > DNA-dependent RNA polymerase (Pol) complexes
Child terms with annotated genes: RNA biosynthesis > DNA-dependent RNA polymerase (Pol) complexes > Pol V catalytic components > subunit 1 (2); RNA biosynthesis > DNA-dependent RNA polymerase (Pol) complexes > Pol V catalytic components > subunit 2 (2)
